One subsystem of EMBL GEMs Aliicoccus persicus IBRC M10081, a genome-scale metabolic model of Aliicoccus persicus IBRC M10081: 59 reactions and 19 genes.
The model file names no subsystems; reactions are grouped by the subsystem or pathway that their identifiers have in BiGG, VMH, KEGG or MetaCyc, so a group may be only a fragment of its pathway.

reaction | equation | compartment | EC | gene rule | PMID
2-Acyl-sn-glycero-3-phosphatidate (n-C12:0) transporter via facilitated diffusion (periplasm) | 2-dodecanoyl-sn-glycerol 3-phosphate [periplasm] => 2-dodecanoyl-sn-glycerol 3-phosphate [cytosol] | several | - | - | -
2-Acyl-sn-glycero-3-phosphatidate (n-C14:0) transporter via facilitated diffusion (periplasm) | 2-tetradecanoyl-sn-glycerol 3-phosphate [periplasm] => 2-tetradecanoyl-sn-glycerol 3-phosphate [cytosol] | several | - | - | -
2-Acyl-sn-glycero-3-phosphatidate (n-C16:0) transporter via facilitated diffusion (periplasm) | 2-hexadecanoyl-sn-glycerol 3-phosphate [periplasm] => 2-hexadecanoyl-sn-glycerol 3-phosphate [cytosol] | several | - | - | -
2-Acyl-sn-glycero-3-phosphatidate (n-C16:1) transporter via facilitated diffusion (periplasm) | 2-hexadec-9-enoyl-sn-glycerol 3-phosphate [periplasm] => 2-hexadec-9-enoyl-sn-glycerol 3-phosphate [cytosol] | several | - | - | -
2-Acyl-sn-glycero-3-phosphatidate (n-C18:0) transporter via facilitated diffusion (periplasm) | 2-octadecanoyl-sn-glycerol 3-phosphate [periplasm] => 2-octadecanoyl-sn-glycerol 3-phosphate [cytosol] | several | - | - | -
2-Acyl-sn-glycero-3-phosphatidate (n-C18:1) transporter via facilitated diffusion (periplasm) | 2-octadec-11-enoyl-sn-glycerol 3-phosphate [periplasm] => 2-octadec-11-enoyl-sn-glycerol 3-phosphate [cytosol] | several | - | - | -
2-Acyl-sn-glycero-3-phosphoethanolamine (n-C12:0) transporter via facilitated diffusion (periplasm) | 2-Acyl-sn-glycero-3-phosphoethanolamine (n-C12:0) [periplasm] => 2-Acyl-sn-glycero-3-phosphoethanolamine (n-C12:0) [cytosol] | several | - | - | -
2-Acyl-sn-glycero-3-phosphoethanolamine (n-C14:0) transporter via facilitated diffusion (periplasm) | 2-Acyl-sn-glycero-3-phosphoethanolamine (n-C14:0) [periplasm] => 2-Acyl-sn-glycero-3-phosphoethanolamine (n-C14:0) [cytosol] | several | - | - | -
2-Acyl-sn-glycero-3-phosphoethanolamine (n-C14:1) transporter via facilitated diffusion (periplasm) | 2-Acyl-sn-glycero-3-phosphoethanolamine (n-C14:1) [periplasm] => 2-Acyl-sn-glycero-3-phosphoethanolamine (n-C14:1) [cytosol] | several | - | - | -
2-Acyl-sn-glycero-3-phosphoethanolamine (n-C16:0) transporter via facilitated diffusion (periplasm) | 2-Acyl-sn-glycero-3-phosphoethanolamine (n-C16:0) [periplasm] => 2-Acyl-sn-glycero-3-phosphoethanolamine (n-C16:0) [cytosol] | several | - | - | -
2-Acyl-sn-glycero-3-phosphoethanolamine (n-C16:1) transporter via facilitated diffusion (periplasm) | 2-Acyl-sn-glycero-3-phosphoethanolamine (n-C16:1) [periplasm] => 2-Acyl-sn-glycero-3-phosphoethanolamine (n-C16:1) [cytosol] | several | - | - | -
2-Acyl-sn-glycero-3-phosphoethanolamine (n-C18:0) transporter via facilitated diffusion (periplasm) | 2-Acyl-sn-glycero-3-phosphoethanolamine (n-C18:0) [periplasm] => 2-Acyl-sn-glycero-3-phosphoethanolamine (n-C18:0) [cytosol] | several | - | - | -
2-Acyl-sn-glycero-3-phosphoethanolamine (n-C18:1) transporter via facilitated diffusion (periplasm) | 2-Acyl-sn-glycero-3-phosphoethanolamine (n-C18:1) [periplasm] => 2-Acyl-sn-glycero-3-phosphoethanolamine (n-C18:1) [cytosol] | several | - | - | -
2-Acyl-sn-glycero-3-phosphoglycerol (n-C14:0) transporter via facilitated diffusion (periplasm) | 2-Acyl-sn-glycero-3-phosphoglycerol (n-C14:0) [periplasm] => 2-Acyl-sn-glycero-3-phosphoglycerol (n-C14:0) [cytosol] | several | - | - | -
2-Acyl-sn-glycero-3-phosphoglycerol (n-C14:1) transporter via facilitated diffusion (periplasm) | 2-Acyl-sn-glycero-3-phosphoglycerol (n-C14:1) [periplasm] => 2-Acyl-sn-glycero-3-phosphoglycerol (n-C14:1) [cytosol] | several | - | - | -
2-Acyl-sn-glycero-3-phosphoglycerol (n-C18:1) transporter via facilitated diffusion (periplasm) | 2-Acyl-sn-glycero-3-phosphoglycerol (n-C18:1) [periplasm] => 2-Acyl-sn-glycero-3-phosphoglycerol (n-C18:1) [cytosol] | several | - | - | -
3OXOADPt LPAREN pp RPAREN | H+ [periplasm] + 3-Oxoadipate [periplasm] <=> H+ [cytosol] + 3-Oxoadipate [cytosol] | several | - | - | -
4 hydroxyphenylacetate transport in via proton symport periplasm | H+ [periplasm] + 4-Hydroxyphenylacetate [periplasm] => H+ [cytosol] + 4-Hydroxyphenylacetate [cytosol] | several | - | WP_091474418.1 | -
Adenosine transport in via proton symport (periplasm) | Adenosine [periplasm] + H+ [periplasm] <=> Adenosine [cytosol] + H+ [cytosol] | several | - | - | -
D-alanyl-D-alanine (DalaDala) transport via ABC system (periplasm) | ATP [cytosol] + H2O [cytosol] + D-Alanyl-D-alanine [periplasm] => ADP [cytosol] + D-Alanyl-D-alanine [cytosol] + H+ [cytosol] + Phosphate [cytosol] | several | - | WP_091475001.1 and WP_091475568.1 and WP_091475949.1 and WP_091476789.1 and WP_091476792.1 | -
L-Cysteinylglycine (Cys-Gly) transport via ABC system (periplasm) | ATP [cytosol] + H2O [cytosol] + Cys-Gly [periplasm] => ADP [cytosol] + Cys-Gly [cytosol] + H+ [cytosol] + Phosphate [cytosol] | several | - | WP_091475001.1 and WP_091475568.1 and WP_091475949.1 and WP_091476789.1 and WP_091476792.1 | -
L-carnitine outward transport (H+ antiport) | L-Carnitine [periplasm] + H+ [periplasm] <=> L-Carnitine [cytosol] + H+ [cytosol] | several | - | - | -
Cytidine transport in via proton symport (periplasm) | Cytidine [periplasm] + H+ [periplasm] <=> Cytidine [cytosol] + H+ [cytosol] | several | - | - | -
Iron (II) transport via ABC system (GTP) (periplasm) | GTP [cytosol] + H2O [cytosol] + Fe2+ [periplasm] => Fe2+ [cytosol] + GDP [cytosol] + H+ [cytosol] + Phosphate [cytosol] | several | - | WP_091473522.1 | -
Iron (III) transport via ABC system (GTP) (periplasm) | GTP [cytosol] + H2O [cytosol] + Fe3+ [periplasm] => Fe3+ [cytosol] + GDP [cytosol] + H+ [cytosol] + Phosphate [cytosol] | several | - | WP_091473522.1 | -
D-glucuronate transport via proton symport, reversible (periplasm) | D-Glucuronate [periplasm] + H+ [periplasm] <=> D-Glucuronate [cytosol] + H+ [cytosol] | several | - | WP_091475676.1 | -
H2O transport via diffusion (periplasm) | H2O [periplasm] <=> H2O [cytosol] | several | - | none (spontaneous) | -
L-alanyl-L-glutamate transport in via proton symport (periplasm) | L-alanine-L-glutamate [periplasm] + H+ [periplasm] => L-alanine-L-glutamate [cytosol] + H+ [cytosol] | several | - | - | -
Methanol reversible transport via diffusion (periplasm) | Methanol [periplasm] <=> Methanol [cytosol] | several | - | none (spontaneous) | -
Phosphatidate transport via ABC system (n-C12:0, periplasm) | ATP [cytosol] + H2O [cytosol] + 1,2-didodecanoyl-sn-glycerol 3-phosphate [cytosol] => ADP [cytosol] + H+ [cytosol] + Phosphate [cytosol] + 1,2-didodecanoyl-sn-glycerol 3-phosphate [periplasm] | several | - | WP_091473036.1 or WP_091473214.1 or WP_091475928.1 | -
Phosphatidate transport via ABC system (n-C14:0, periplasm) | ATP [cytosol] + H2O [cytosol] + 1,2-ditetradecanoyl-sn-glycerol 3-phosphate [cytosol] => ADP [cytosol] + H+ [cytosol] + Phosphate [cytosol] + 1,2-ditetradecanoyl-sn-glycerol 3-phosphate [periplasm] | several | - | WP_091473036.1 or WP_091473214.1 or WP_091475928.1 | -
Phosphatidate transport via ABC system (n-C16:0, periplasm) | ATP [cytosol] + H2O [cytosol] + 1,2-dihexadecanoyl-sn-glycerol 3-phosphate [cytosol] => ADP [cytosol] + H+ [cytosol] + Phosphate [cytosol] + 1,2-dihexadecanoyl-sn-glycerol 3-phosphate [periplasm] | several | - | WP_091473036.1 or WP_091473214.1 or WP_091475928.1 | -
Phosphatidate transport via ABC system (n-C16:1, periplasm) | ATP [cytosol] + H2O [cytosol] + 1,2-dihexadec-9-enoyl-sn-glycerol 3-phosphate [cytosol] => ADP [cytosol] + H+ [cytosol] + Phosphate [cytosol] + 1,2-dihexadec-9-enoyl-sn-glycerol 3-phosphate [periplasm] | several | - | WP_091473036.1 or WP_091473214.1 or WP_091475928.1 | -
Phosphatidate transport via ABC system (n-C18:0, periplasm) | ATP [cytosol] + H2O [cytosol] + 1,2-dioctadecanoyl-sn-glycerol 3-phosphate [cytosol] => ADP [cytosol] + H+ [cytosol] + Phosphate [cytosol] + 1,2-dioctadecanoyl-sn-glycerol 3-phosphate [periplasm] | several | - | WP_091473036.1 or WP_091473214.1 or WP_091475928.1 | -
Phosphatidate transport via ABC system (n-C18:1, periplasm) | ATP [cytosol] + H2O [cytosol] + 1,2-dioctadec-11-enoyl-sn-glycerol 3-phosphate [cytosol] => ADP [cytosol] + H+ [cytosol] + Phosphate [cytosol] + 1,2-dioctadec-11-enoyl-sn-glycerol 3-phosphate [periplasm] | several | - | WP_091473036.1 or WP_091473214.1 or WP_091475928.1 | -
Phosphatidylethanolamine transport via ABC system (n-C12:0, periplasm) | ATP [cytosol] + H2O [cytosol] + Phosphatidylethanolamine (didodecanoyl, n-C12:0) [cytosol] => ADP [cytosol] + H+ [cytosol] + Phosphate [cytosol] + Phosphatidylethanolamine (didodecanoyl, n-C12:0) [periplasm] | several | - | WP_091473036.1 or WP_091473214.1 or WP_091475928.1 | -
Phosphatidylethanolamine transport via ABC system (n-C14:0, periplasm) | ATP [cytosol] + H2O [cytosol] + Phosphatidylethanolamine (ditetradecanoyl, n-C14:0) [cytosol] => ADP [cytosol] + H+ [cytosol] + Phosphate [cytosol] + Phosphatidylethanolamine (ditetradecanoyl, n-C14:0) [periplasm] | several | - | WP_091473036.1 or WP_091473214.1 or WP_091475928.1 | -
Phosphatidylethanolamine transport via ABC system (n-C14:1, periplasm) | ATP [cytosol] + H2O [cytosol] + Phosphatidylethanolamine (ditetradec-7-enoyl, n-C14:1) [cytosol] => ADP [cytosol] + H+ [cytosol] + Phosphate [cytosol] + Phosphatidylethanolamine (ditetradec-7-enoyl, n-C14:1) [periplasm] | several | - | WP_091473036.1 or WP_091473214.1 or WP_091475928.1 | -
Phosphatidylethanolamine transport via ABC system (n-C16:0, periplasm) | ATP [cytosol] + H2O [cytosol] + Phosphatidylethanolamine (dihexadecanoyl, n-C16:0) [cytosol] => ADP [cytosol] + H+ [cytosol] + Phosphate [cytosol] + Phosphatidylethanolamine (dihexadecanoyl, n-C16:0) [periplasm] | several | - | WP_091473036.1 or WP_091473214.1 or WP_091475928.1 | -
Phosphatidylethanolamine transport via ABC system (n-C16:1, periplasm) | ATP [cytosol] + H2O [cytosol] + Phosphatidylethanolamine (dihexadec-9enoyl, n-C16:1) [cytosol] => ADP [cytosol] + H+ [cytosol] + Phosphate [cytosol] + Phosphatidylethanolamine (dihexadec-9enoyl, n-C16:1) [periplasm] | several | - | WP_091473036.1 or WP_091473214.1 or WP_091475928.1 | -
Phosphatidylethanolamine transport via ABC system (n-C18:0, periplasm) | ATP [cytosol] + H2O [cytosol] + Phosphatidylethanolamine (dioctadecanoyl, n-C18:0) [cytosol] => ADP [cytosol] + H+ [cytosol] + Phosphate [cytosol] + Phosphatidylethanolamine (dioctadecanoyl, n-C18:0) [periplasm] | several | - | WP_091473036.1 or WP_091473214.1 or WP_091475928.1 | -
Phosphatidylethanolamine transport via ABC system (n-C18:1, periplasm) | ATP [cytosol] + H2O [cytosol] + Phosphatidylethanolamine (dioctadec-11-enoyl, n-C18:1) [cytosol] => ADP [cytosol] + H+ [cytosol] + Phosphate [cytosol] + Phosphatidylethanolamine (dioctadec-11-enoyl, n-C18:1) [periplasm] | several | - | WP_091473036.1 or WP_091473214.1 or WP_091475928.1 | -
Phosphatidylglycerol transport via ABC system (n-C12:0, periplasm) | ATP [cytosol] + H2O [cytosol] + Phosphatidylglycerol (didodecanoyl, n-C12:0) [cytosol] => ADP [cytosol] + H+ [cytosol] + Phosphate [cytosol] + Phosphatidylglycerol (didodecanoyl, n-C12:0) [periplasm] | several | - | WP_091473036.1 or WP_091473214.1 or WP_091475928.1 | -
Phosphatidylglycerol transport via ABC system (n-C14:1, periplasm) | ATP [cytosol] + H2O [cytosol] + Phosphatidylglycerol (ditetradec-7-enoyl, n-C14:1) [cytosol] => ADP [cytosol] + H+ [cytosol] + Phosphate [cytosol] + Phosphatidylglycerol (ditetradec-7-enoyl, n-C14:1) [periplasm] | several | - | WP_091473036.1 or WP_091473214.1 or WP_091475928.1 | -
Phosphatidylglycerophosphate transport via ABC system (n-C14:0, periplasm) | ATP [cytosol] + H2O [cytosol] + Phosphatidylglycerophosphate (ditetradecanoyl, n-C14:0) [cytosol] => ADP [cytosol] + H+ [cytosol] + Phosphate [cytosol] + Phosphatidylglycerophosphate (ditetradecanoyl, n-C14:0) [periplasm] | several | - | WP_091473036.1 or WP_091473214.1 or WP_091475928.1 | -
Phosphatidylglycerophosphate transport via ABC system (n-C14:1, periplasm) | ATP [cytosol] + H2O [cytosol] + Phosphatidylglycerophosphate (ditetradec-7-enoyl, n-C14:1) [cytosol] => ADP [cytosol] + H+ [cytosol] + Phosphate [cytosol] + Phosphatidylglycerophosphate (ditetradec-7-enoyl, n-C14:1) [periplasm] | several | - | WP_091473036.1 or WP_091473214.1 or WP_091475928.1 | -
Phosphatidylglycerophosphate transport via ABC system (n-C18:1, periplasm) | ATP [cytosol] + H2O [cytosol] + Phosphatidylglycerophosphate (dioctadec-11-enoyl, n-C18:1) [cytosol] => ADP [cytosol] + H+ [cytosol] + Phosphate [cytosol] + Phosphatidylglycerophosphate (dioctadec-11-enoyl, n-C18:1) [periplasm] | several | - | WP_091473036.1 or WP_091473214.1 or WP_091475928.1 | -
L-Prolinylglycine (Pro-Gly) transport via ABC system (periplasm) | ATP [cytosol] + H2O [cytosol] + L-Prolinylglycine [periplasm] => ADP [cytosol] + H+ [cytosol] + Phosphate [cytosol] + L-Prolinylglycine [cytosol] | several | - | WP_091475001.1 and WP_091475568.1 and WP_091475949.1 and WP_091476789.1 and WP_091476792.1 | -
Putrescine transport via ABC system (periplasm) | ATP [cytosol] + H2O [cytosol] + Putrescine [periplasm] => ADP [cytosol] + H+ [cytosol] + Phosphate [cytosol] + Putrescine [cytosol] | several | 3.6.3.31 | WP_091476174.1 | -
Putrescine/ornithine antiporter (periplasm) | Ornithine [cytosol] + Putrescine [periplasm] <=> Putrescine [cytosol] + Ornithine [periplasm] | several | - | - | -
Uridine transport in via proton symport (periplasm) | H+ [periplasm] + Uridine [periplasm] <=> H+ [cytosol] + Uridine [cytosol] | several | - | - | -
D-arabinose transport via ABC system (periplasm) | ATP [cytosol] + H2O [cytosol] + D Arabinose [periplasm] => ADP [cytosol] + H+ [cytosol] + Phosphate [cytosol] + D Arabinose [cytosol] | several | - | - | -
D-arabinose transport via proton antiport (periplasm) | H+ [periplasm] + D Arabinose [cytosol] => H+ [cytosol] + D Arabinose [periplasm] | several | - | WP_091473853.1 | -
Glutathione export via ABC system (cytoplasm to periplasm) | ATP [cytosol] + Reduced glutathione [cytosol] + H2O [cytosol] => ADP [cytosol] + H+ [cytosol] + Phosphate [cytosol] + Reduced glutathione [periplasm] | several | - | WP_091473707.1 | -
Reduced glutathione via ABC system (periplasm) | ATP [cytosol] + H2O [cytosol] + Reduced glutathione [periplasm] => ADP [cytosol] + Reduced glutathione [cytosol] + H+ [cytosol] + Phosphate [cytosol] | several | - | WP_091474336.1 and WP_091475001.1 and WP_091475562.1 and WP_091475565.1 | -
Lactose transport via proton aniport (periplasm) | Lactose [cytosol] + H+ [periplasm] => H+ [cytosol] + Lactose [periplasm] | several | - | WP_091474680.1 | -
Lactose transport via proton symport (periplasm) | H+ [periplasm] + Lactose [periplasm] <=> H+ [cytosol] + Lactose [cytosol] | several | - | - | -
L-threonine efflux transport via proton antiport (periplasm) | L-Threonine [cytosol] + H+ [periplasm] => H+ [cytosol] + L-Threonine [periplasm] | several | - | WP_091474242.1 | -
L-threonine  via sodium symport (periplasm) | Sodium [periplasm] + L-Threonine [periplasm] => Sodium [cytosol] + L-Threonine [cytosol] | several | - | - | -

Genes: WP_091474418.1, WP_091475001.1, WP_091475568.1, WP_091475949.1, WP_091476789.1, WP_091476792.1, WP_091473853.1, WP_091473522.1, WP_091475676.1, WP_091473707.1, WP_091474336.1, WP_091475562.1, WP_091475565.1, WP_091474680.1, WP_091473036.1, WP_091473214.1, WP_091475928.1, WP_091476174.1, WP_091474242.1

Subsystem: Transport, Inner Membrane